RNA biosynthesis > transcriptional regulation > Homeobox  transcription factor superfamily > transcription factor (KNOX)
Lonicera japonica, MapMan bin assignment (PLAZA 5.0)

Identifier: 15.5.3.4
Parent bin: RNA biosynthesis > transcriptional regulation > Homeobox  transcription factor superfamily

Genes assigned to this bin (10):
- Lj9A707G56
- Lj5A333G13
- Lj8C241G6
- Lj5A126T78
- Lj3A1055T47
- Lj2A264G31
- Lj8C732G3
- Lj3A1055T48
- Lj5C126T8
- Lj4C78G5
